Pentose phosphate pathway in Allobaculum stercoricanis DSM 13633
Subsystem of AGORA2 Allobaculum stercoricanis DSM 13633, a genome-scale metabolic model of Allobaculum stercoricanis DSM 13633, version 2.01. It holds 9 reactions and 9 genes.

1. 2-dehydro-3-deoxy-D-gluconate-6-phosphate, EC 4.1.2.14
   2-Dehydro-3-deoxy-D-gluconate 6-phosphate <-> Glyceraldehyde 3-phosphate + Pyruvate  (cytosol)
   Genes: ALLST_RS0108990 and ALLST_RS0108990

2. Transaldolase, EC 2.2.1.2
   Glyceraldehyde 3-phosphate + Sedoheptulose 7-phosphate <-> D-Erythrose 4-phosphate + D-Fructose 6-phosphate  (cytosol)

3. Sedoheptulose 1,7-bisphosphate D-glyceraldehyde-3-phosphate-lyase, EC 4.1.2.13
   Sedoheptulose 1,7-bisphosphate <-> Dihydroxyacetone phosphate + D-Erythrose 4-phosphate  (cytosol)
   Genes: fba [ALLST_RS0101485]

4. Transketolase, EC 2.2.1.1
   D-Erythrose 4-phosphate + D-xylulose 5-phosphate(2-) <-> D-Fructose 6-phosphate + Glyceraldehyde 3-phosphate  (cytosol)
   Genes: tkt [ALLST_RS0100690] or ALLST_RS0108260 or ALLST_RS0108265

5. Transketolase, EC 2.2.1.1
   alpha-D-Ribose 5-phosphate + D-xylulose 5-phosphate(2-) <-> Glyceraldehyde 3-phosphate + Sedoheptulose 7-phosphate  (cytosol)
   Genes: tkt [ALLST_RS0100690] or ALLST_RS0108260 or ALLST_RS0108265

6. ATPSedoheptulose 7-phosphate 1-phosphotransferase, EC 2.7.1.11
   ATP + Sedoheptulose 7-phosphate -> ADP + H+ + Sedoheptulose 1,7-bisphosphate  (cytosol)
   Genes: pfkA [ALLST_RS0101160]

7. Phosphoribosylpyrophosphate Synthetase, EC 2.7.6.1
   ATP + alpha-D-Ribose 5-phosphate <-> AMP + H+ + 5-Phospho-alpha-D-ribose 1-diphosphate  (cytosol)
   Genes: ALLST_RS0109105

8. Ribose-5-Phosphate Isomerase, EC 5.3.1.6
   alpha-D-Ribose 5-phosphate <-> D-ribulose 5-phosphate(2-)  (cytosol)
   Genes: rpiB [ALLST_RS0107465]

9. Ribulose 5-Phosphate 3-Epimerase, EC 5.1.3.1
   D-ribulose 5-phosphate(2-) <-> D-xylulose 5-phosphate(2-)  (cytosol)
   Genes: rpe [ALLST_RS0104605]